CDP-diacylglycerol biosynthesis in Halothermothrix orenii H 168

Class: Phospholipid metabolism. Proteins placed by automatic annotation (unreviewed entries).

Sub-pathway: CDP-diacylglycerol from sn-glycerol 3-phosphate
Step 3 of 3: phosphatidate cytidylyltransferase (EC 2.7.7.41). Genes: Hore_07710 (B8CW59)
  a 1,2-diacyl-sn-glycero-3-phosphate + CTP + H(+) = a CDP-1,2-diacyl-sn-glycerol + diphosphate [RHEA:16229]
